A KEGG organism pathway
Organism: Spirosoma pollinicola (Prokaryotes > Bacteria > Bacteroidota > Spirosoma)
Derived from the reference map by orthology, which does not show that the pathway is active here.

Genes
mfd (CWM47_29765): transcription-repair coupling factor [K03723; EC 5.6.2.4]
CWM47_10830: excinuclease ABC subunit
CWM47_11740: excinuclease ABC subunit UvrA [K03701]
CWM47_22560: excinuclease ABC subunit
CWM47_06490: excinuclease ABC subunit

The pathway described above: Nucleotide excision repair - Spirosoma pollinicola
KEGG pathway spir03420
Class: Genetic Information Processing > Replication and repair
